MapMan bin: RNA processing > organelle machinery > RNA modification > tRNA modification
Species: Carica papaya
Database: MapMan bin assignment (PLAZA 5.0)
Identifier: 16.11.3.1
Parent bin: RNA processing > organelle machinery > RNA modification
Child terms with annotated genes: RNA processing > organelle machinery > RNA modification > tRNA modification > MnmA pathway (1); RNA processing > organelle machinery > RNA modification > tRNA modification > GTPase (TrmE) (1)

RNA processing > organelle machinery > RNA modification > tRNA modification > MnmA pathway (1):
Cpa.g.sc84.62

RNA processing > organelle machinery > RNA modification > tRNA modification > GTPase (TrmE) (1):
- Cpa.g.sc66.92
